Solute transport > carrier-mediated transport > MFS superfamily > SP family > hexose transporter (SGB/GlcT)
Brachypodium distachyon, MapMan bin assignment (PLAZA 5.0)

Identifier: 24.2.2.1.1
Parent bin: Solute transport > carrier-mediated transport > MFS superfamily > SP family

Genes assigned to this bin (3):
- LOC100842274 (probable plastidic glucose transporter 1)
- LOC100838493 (probable plastidic glucose transporter 2)
- LOC100834792 (plastidic glucose transporter 4)
